Organism: Lotus japonicus
Source: MapMan bin assignment (PLAZA 5.0)

Subunit alpha (1):
LjContig00318g0005889

Subunit beta (1):
LjContig00318g0012400

Subunit gamma (3):
Lj1g0002081, Lj6g0002508, Lj6g0003698

Subunit delta (1):
Lj4g0003489

Subunit epsilon (1):
Lj4g0014307

MapMan bin: Photosynthesis > photophosphorylation > ATP synthase complex > peripheral CF1 subcomplex
Identifier: 1.1.9.2
Parent bin: Photosynthesis > photophosphorylation > ATP synthase complex
Child terms with annotated genes: Photosynthesis > photophosphorylation > ATP synthase complex > peripheral CF1 subcomplex > subunit alpha (1); Photosynthesis > photophosphorylation > ATP synthase complex > peripheral CF1 subcomplex > subunit beta (1); Photosynthesis > photophosphorylation > ATP synthase complex > peripheral CF1 subcomplex > subunit gamma (3); Photosynthesis > photophosphorylation > ATP synthase complex > peripheral CF1 subcomplex > subunit delta (1); Photosynthesis > photophosphorylation > ATP synthase complex > peripheral CF1 subcomplex > subunit epsilon (1)
